# Integrated stress response (ISR) signaling pathway - Desulfurispirillum indicum
KEGG pathway din04156
Organism: Desulfurispirillum indicum (Prokaryotes > Bacteria > Chrysiogenota > Desulfurispirillum)
The steps and any description are KEGG's general ones. This genome's genes are matched to them by orthology.
Only part of this genome's gene assignments is listed here.
Class: Cellular Processes > Cell growth and death

Genes:
- Selin_2388: Heat shock protein Hsp90-like protein [K04079]
